# Sobic.002G247800 targets

Organism: Sorghum bicolor
Source: PlantRegMap
Method: promoter scan with the factor's binding motif, no further support

Genes with the motif in their promoter (166):
Sobic.001G037700, Sobic.001G041900, Sobic.001G109400, Sobic.001G114600, Sobic.001G114900, Sobic.001G141700, Sobic.001G146800, Sobic.001G158200, Sobic.001G201000, Sobic.001G207666, Sobic.001G250000, Sobic.001G272100, Sobic.001G274600, Sobic.001G276500, Sobic.001G293550, Sobic.001G300100, Sobic.001G332100, Sobic.001G359000, Sobic.001G396900, Sobic.001G404500, Sobic.001G428200, Sobic.001G440500, Sobic.001G443700, Sobic.001G469200, Sobic.001G469600,
Sobic.001G472400, Sobic.001G519500, Sobic.001G535601, Sobic.001G540200, Sobic.002G004100, Sobic.002G011900, Sobic.002G022700, Sobic.002G054901, Sobic.002G064400, Sobic.002G087500, Sobic.002G090100, Sobic.002G100832, Sobic.002G111200, Sobic.002G131000, Sobic.002G172800, Sobic.002G183000, Sobic.002G186500, Sobic.002G204200, Sobic.002G207000, Sobic.002G220300, Sobic.002G222500, Sobic.002G268450, Sobic.002G280200, Sobic.002G290600, Sobic.002G301000,
Sobic.002G348900, Sobic.002G354200, Sobic.002G354800, Sobic.002G356400, Sobic.002G356500, Sobic.002G397100, Sobic.003G015500, Sobic.003G018700, Sobic.003G020800, Sobic.003G047400, Sobic.003G057233, Sobic.003G152200, Sobic.003G164100, Sobic.003G190900, Sobic.003G231300, Sobic.003G256100, Sobic.003G274200, Sobic.003G305400, Sobic.003G326400, Sobic.003G340900, Sobic.003G344800, Sobic.003G358400, Sobic.003G382700, Sobic.003G398700, Sobic.003G400800,
Sobic.003G402000, Sobic.004G068200, Sobic.004G129700, Sobic.004G130001, Sobic.004G149500, Sobic.004G160800, Sobic.004G180500, Sobic.004G191100, Sobic.004G200866, Sobic.004G237700, Sobic.004G242700, Sobic.004G265000, Sobic.004G306400, Sobic.004G322800, Sobic.004G342200, Sobic.004G349500, Sobic.005G020100, Sobic.005G034500, Sobic.005G037700, Sobic.005G043000, Sobic.005G063600, Sobic.005G065500, Sobic.005G067200, Sobic.005G087666, Sobic.005G096400,
Sobic.005G150250, Sobic.005G160300, Sobic.005G191500, Sobic.005G216900, Sobic.006G034400, Sobic.006G046500, Sobic.006G047300, Sobic.006G053400, Sobic.006G055200, Sobic.006G070032, Sobic.006G090400, Sobic.006G095600, Sobic.006G149800, Sobic.006G173000, Sobic.006G225100, Sobic.006G251200, Sobic.006G274000, Sobic.007G007000, Sobic.007G027301, Sobic.007G040200, Sobic.007G051400, Sobic.007G079200, Sobic.007G090433, Sobic.007G101500, Sobic.007G117100,
Sobic.007G120000, Sobic.007G144100, Sobic.007G147101, Sobic.007G188001, Sobic.007G193600, Sobic.007G205100, Sobic.007G217800, Sobic.007G223400, Sobic.008G008400, Sobic.008G017600, Sobic.008G048300, Sobic.008G055432, Sobic.008G190600, Sobic.009G045000, Sobic.009G060300, Sobic.009G061100, Sobic.009G072550, Sobic.009G073100, Sobic.009G074850, Sobic.009G080500, Sobic.009G138900, Sobic.009G198000, Sobic.009G213500, Sobic.009G234200, Sobic.009G243800,
Sobic.009G247500, Sobic.010G005700, Sobic.010G006400, Sobic.010G009800, Sobic.010G034800, Sobic.010G066200, Sobic.010G083000, Sobic.010G101350, Sobic.010G107601, Sobic.010G136200, Sobic.010G172000, Sobic.010G174400, Sobic.010G186600, Sobic.010G208000, Sobic.010G210700, Sobic.010G275300
